L-proline degradation into L-glutamate in Methylobacterium soli

Class: Amino-acid degradation. Proteins placed by automatic annotation (unreviewed entries).

Sub-pathway: L-glutamate from L-proline
Step 2 of 2: L-glutamate gamma-semialdehyde dehydrogenase (EC 1.2.1.88); proline dehydrogenase (EC 1.5.5.2). Genes: putA (F6X53_27265, A0A6L3STE0)
  L-glutamate 5-semialdehyde + NAD(+) + H2O = L-glutamate + NADH + 2 H(+) [RHEA:30235]
  L-proline + a quinone = (S)-1-pyrroline-5-carboxylate + a quinol + H(+) [RHEA:23784]
